EMBL GEMs Desulfatirhabdium butyrativorans DSM 18734: Inorganic Ion Transport and Metabolism
Organism: Desulfatirhabdium butyrativorans DSM 18734
22 reactions and 18 genes.
The model file names no subsystems; reactions are grouped by the subsystem or pathway that their identifiers have in BiGG, VMH, KEGG or MetaCyc, so a group may be only a fragment of its pathway.

1. Calcium / sodium antiporter (1:1)
   Calcium [cytosol] + Sodium [periplasm] ⇌ Sodium [cytosol] + Calcium [periplasm]

2. Chloride transport out via proton antiport (2:1) (periplasm)
   H+ [cytosol] + 2 Chloride [periplasm] → 2 Chloride [cytosol] + H+ [periplasm]
   Genes: WP_051327719.1

3. Cobalt (Co+2) transport out via proton antiport (periplasm)
   Co2+ [cytosol] + H+ [periplasm] → H+ [cytosol] + Co2+ [periplasm]
   Genes: WP_051328246.1 or WP_051328307.1

4. Copper (Cu+2) ABC transporter (periplasm), EC 3.6.3.4
   ATP [cytosol] + Cu2+ [cytosol] + H2O [cytosol] → ADP [cytosol] + H+ [cytosol] + Phosphate [cytosol] + Cu2+ [periplasm]
   Genes: WP_051327716.1

5. Fe-enterobactin transport via ABC system (periplasm), EC 3.6.3.34
   ATP [cytosol] + H2O [cytosol] + Fe-enterobactin [periplasm] → ADP [cytosol] + Fe-enterobactin [cytosol] + H+ [cytosol] + Phosphate [cytosol]

6. Fe-enterobactin reduction (Fe(III)-unloading)
   2 Fe-enterobactin + Reduced FMN → 2 Enterochelin + 2 Fe2+ + FMN + 2 H+  (cytosol)

7. Iron (Fe+2) transport out via proton antiport (periplasm)
   Fe2+ [cytosol] + H+ [periplasm] → H+ [cytosol] + Fe2+ [periplasm]
   Genes: WP_051328307.1

8. Iron (II) transport via ABC system (periplasm)
   ATP [cytosol] + H2O [cytosol] + Fe2+ [periplasm] → ADP [cytosol] + Fe2+ [cytosol] + H+ [cytosol] + Phosphate [cytosol]
   Genes: WP_035257396.1

9. Enterochelin transport (secretion periplasm)
   Enterochelin [periplasm] + H+ [periplasm] → H+ [cytosol] + Enterochelin [extracellular space]
   Genes: WP_028323371.1 or WP_084502962.1

10. Potassium transport in via proton symport (periplasm)
   H+ [periplasm] + Potassium [periplasm] → H+ [cytosol] + Potassium [cytosol]
   Genes: WP_051328148.1

11. Magnesium (Mg+2) ABC transporter (ubtake, periplasm), EC 3.6.3.2
   ATP [cytosol] + H2O [cytosol] + Magnesium [periplasm] → ADP [cytosol] + H+ [cytosol] + Magnesium [cytosol] + Phosphate [cytosol]
   Genes: WP_084502975.1 or WP_084503225.1

12. Manganese (Mn+2) transport out via proton antiport (periplasm)
   Mn2+ [cytosol] + H+ [periplasm] → H+ [cytosol] + Mn2+ [periplasm]
   Genes: WP_051328246.1 or WP_051328307.1

13. Nitrious oxide transport (diffusion)
   Nitrous oxide [periplasm] ⇌ Nitrous oxide [cytosol]
   Genes: none (spontaneous)

14. Ammonia reversible transport (periplasm)
   Ammonium [periplasm] ⇌ Ammonium [cytosol]
   Genes: WP_028323665.1 (can also be spontaneous)

15. NO transport (diffusion)
   Nitric oxide [periplasm] ⇌ Nitric oxide [cytosol]
   Genes: none (spontaneous)

16. Phosphate transport via ABC system (uptake, periplasm), EC 3.6.3.27
   ATP [cytosol] + H2O [cytosol] + Phosphate [periplasm] → ADP [cytosol] + H+ [cytosol] + 2 Phosphate [cytosol]
   Genes: WP_028325852.1 and WP_028325855.1 and WP_051328416.1 and WP_084503439.1

17. Sulfate transport via ABC system (periplasm), EC 3.6.3.25
   ATP [cytosol] + H2O [cytosol] + Sulfate [periplasm] → ADP [cytosol] + H+ [cytosol] + Phosphate [cytosol] + Sulfate [cytosol]

18. Zinc (Zn+2) transport out via proton antiport (periplasm)
   Zinc [cytosol] + H+ [periplasm] → H+ [cytosol] + Zinc [periplasm]
   Genes: WP_051328246.1 or WP_051328307.1

19. Cadmium (Cd+2) transport out via proton antiport (periplasm)
   Cadmium [cytosol] + H+ [periplasm] → H+ [cytosol] + Cadmium [periplasm]
   Genes: WP_051328246.1 or WP_051328307.1

20. Cadmium (+2) transport in via permease (no H+)
   Cadmium [periplasm] → Cadmium [cytosol]

21. Nickle (Ni+2) transport out via proton antiport (periplasm)
   Nickel [cytosol] + H+ [periplasm] → H+ [cytosol] + Nickel [periplasm]
   Genes: WP_051328246.1 or WP_051328307.1

22. Nickel transport via ABC system (uptake, periplasm), EC 3.6.3.24
   ATP [cytosol] + H2O [cytosol] + Nickel [periplasm] → ADP [cytosol] + H+ [cytosol] + Nickel [cytosol] + Phosphate [cytosol]
   Genes: WP_084503225.1 or (WP_028325674.1 and WP_028325675.1 and WP_028325676.1)

Genes: WP_051328246.1, WP_051328307.1, WP_051327719.1, WP_051327716.1, WP_035257396.1, WP_028323371.1, WP_084502962.1, WP_051328148.1, WP_084502975.1, WP_084503225.1, WP_028323665.1, WP_028325674.1, WP_028325675.1, WP_028325676.1, WP_028325852.1, WP_028325855.1, WP_051328416.1, WP_084503439.1